# Multi-process regulation > SnRK1 metabolic regulator system > SnRK1 kinase complex

Organism: Chondrus crispus
Source: MapMan bin assignment (Mercator4 X4, Ensembl Plants 39)

Multi-process regulation > SnRK1 metabolic regulator system > SnRK1 kinase complex > alpha catalytic subunit (1):
- CHC_T00009300001 (SNF1-related serine threonine protein kinase catalytic subunit alpha KIN10)

Identifier: 27.3.1
Parent bin: Multi-process regulation > SnRK1 metabolic regulator system
Child terms with annotated genes: Multi-process regulation > SnRK1 metabolic regulator system > SnRK1 kinase complex > alpha catalytic subunit (1)
